Lipid IV(A) biosynthesis in Rhodovastum atsumiense

Class: Glycolipid biosynthesis. Proteins placed by automatic annotation (unreviewed entries).

Sub-pathway: lipid IV(A) from (3R)-3-hydroxytetradecanoyl-[acyl-carrier-protein] and UDP-N-acetyl-alpha-D-glucosamine
Step 1 of 6: acyl-[acyl-carrier-protein]--UDP-N-acetylglucosamine O-acyltransferase (EC 2.3.1.129). Genes: lpxA (F1189_02935, A0A5M6J0Q9)
  a (3R)-hydroxyacyl-[ACP] + UDP-N-acetyl-alpha-D-glucosamine = a UDP-3-O-[(3R)-3-hydroxyacyl]-N-acetyl-alpha-D-glucosamine + holo-[ACP] [RHEA:67812]
Step 2 of 6: UDP-3-O-acyl-N-acetylglucosamine deacetylase (EC 3.5.1.108). Genes: lpxC (F1189_04030, A0A5M6IZ37)
  a UDP-3-O-[(3R)-3-hydroxyacyl]-N-acetyl-alpha-D-glucosamine + H2O = a UDP-3-O-[(3R)-3-hydroxyacyl]-alpha-D-glucosamine + acetate [RHEA:67816]
Step 6 of 6: tetraacyldisaccharide 4'-kinase (EC 2.7.1.130). Genes: lpxK (F1189_06355, A0A5M6IZP7)
  a lipid A disaccharide + ATP = a lipid IVA + ADP + H(+) [RHEA:67840]
